Glyoxylate and dicarboxylate metabolism in Natronohydrobacter thiooxidans AH01
Subsystem of EMBL GEMs Natronohydrobacter thiooxidans AH01, a genome-scale metabolic model of Natronohydrobacter thiooxidans AH01. It holds 3 reactions and 7 genes.
The model file names no subsystems; reactions are grouped by the subsystem or pathway that their identifiers have in BiGG, VMH, KEGG or MetaCyc, so a group may be only a fragment of its pathway.

1. Glycolate oxidase, EC 1.1.3.15
   Glycolate + O2 → Glyoxylate + Hydrogen peroxide  (cytosol)
   Genes: WP_071795197.1 or (WP_071797165.1 and WP_071797166.1 and WP_071797167.1)

2. Glyoxylate oxidase
   Glyoxylate + H2O + NAD+ → 2 H+ + NADH + Oxalate  (cytosol)
   Genes: WP_071798182.1 or WP_071799220.1

3. Glycine oxidase, EC 1.4.3.19, 1.4.3.3
   Glycine + H2O + O2 → Glyoxylate + Hydrogen peroxide + Ammonium  (cytosol)
   Genes: WP_071796198.1